Pentose and glucuronate interconversions - Pseudomonas savastanoi pv. phaseolicola 1448A
KEGG pathway psp00040
Organism: Pseudomonas savastanoi pv. phaseolicola 1448A (Prokaryotes > Bacteria > other Gammaproteobacteria > Pseudomonas)
Genes are placed on KEGG's reference pathway by orthology. The organism may not use every step.
Class: Metabolism > Carbohydrate metabolism

Reactions
UDP-glucose <=> UDP-glucuronate. UDP-glucose + H2O + 2 NAD+ <=> UDP-glucuronate + 2 NADH + 2 H+ (R00286, EC 1.1.1.22). Catalysed by UDPglucose 6-dehydrogenase: PSPPH_2809.
D-Xylulose <=> D-Xylulose 5-phosphate. ATP + D-Xylulose <=> ADP + D-Xylulose 5-phosphate (R01639, EC 2.7.1.17). Catalysed by xylulokinase: uxuB_xylB (PSPPH_2593), PSPPH_2736.
Pectate => Digalacturonate. Pectate + H2O <=> Digalacturonate + Pectate (R02360, EC 3.2.1.15). Catalysed by polygalacturonase: PSPPH_A0006, PSPPH_A0072.
D-Glucose 1-phosphate => UDP-glucose. UTP + D-Glucose 1-phosphate <=> Diphosphate + UDP-glucose (R00289, EC 2.7.7.9). Catalysed by UTP--glucose-1-phosphate uridylyltransferase: galU (PSPPH_2260).
2,5-Dioxopentanoate => 2-Oxoglutarate. 2,5-Dioxopentanoate + NADP+ + H2O <=> 2-Oxoglutarate + NADPH + H+ (R00264, EC 1.2.1.26). Catalysed by 2,5-dioxopentanoate dehydrogenase: PSPPH_3070.
D-Xylose <=> D-Xylulose (R01432, EC 5.3.1.5). Catalysed by xylose isomerase: xylA (PSPPH_2356).
Pectate => D-Galacturonate. Pectate + H2O <=> D-Galacturonate + Pectate (R01982, EC 3.2.1.15). Catalysed by polygalacturonase: PSPPH_A0006, PSPPH_A0072.
D-Ribulose 5-phosphate <=> D-Xylulose 5-phosphate (R01529, EC 5.1.3.1). Catalysed by ribulose-phosphate 3-epimerase: rpe (PSPPH_0647).
D-Ribulose 1-phosphate <=> Glycerone phosphate + Glycolaldehyde (R12696, EC 4.1.2.17). Catalysed by L-fuculose-phosphate aldolase: PSPPH_2737.
